Ligand: lrfn3
Organism: Xenopus tropicalis

Receptors in cell-cell communication lists:
lrfn3: listed by ConnectomeDB2025; inferred from the human pair; PMID 18227064